A KEGG organism pathway
Organism: Azorhizobium caulinodans (Prokaryotes > Bacteria > Alphaproteobacteria > Azorhizobium)
The steps and any description are KEGG's general ones. This genome's genes are matched to them by orthology.

Reactions:
* UDP-alpha-D-galactose <=> UDP-glucose. UDP-glucose <=> UDP-alpha-D-galactose (R00291, EC 5.1.3.2). Catalysed by UDP-glucose 4-epimerase: AZC_1522, AZC_1962, AZC_0163.
* 2-Dehydro-3-deoxy-D-galactonate => 2-Dehydro-3-deoxy-6-phospho-D-galactonate. ATP + 2-Dehydro-3-deoxy-D-galactonate <=> ADP + 2-Dehydro-3-deoxy-6-phospho-D-galactonate (R03387, EC 2.7.1.58). Catalysed by 2-dehydro-3-deoxygalactonokinase: AZC_4409.
* 2-Dehydro-3-deoxy-6-phospho-D-galactonate => D-Glyceraldehyde 3-phosphate. 2-Dehydro-3-deoxy-6-phospho-D-galactonate <=> Pyruvate + D-Glyceraldehyde 3-phosphate (R01064, EC 4.1.2.21). Catalysed by 2-dehydro-3-deoxyphosphogalactonate aldolase: AZC_4410.
* alpha-D-Glucose <=> alpha-D-Glucose 6-phosphate. ATP + alpha-D-Glucose <=> ADP + alpha-D-Glucose 6-phosphate (R01786, EC 2.7.1.2). Catalysed by glucokinase: AZC_4599.
* Sucrose => D-Glucose + D-Fructose. Sucrose + H2O <=> D-Fructose + D-Glucose (R00801, EC 3.2.1.20). Catalysed by alpha-glucosidase: AZC_4114.
* D-Glucose 1-phosphate <=> UDP-glucose. UTP + D-Glucose 1-phosphate <=> Diphosphate + UDP-glucose (R00289, EC 2.7.7.9). Catalysed by UTP--glucose-1-phosphate uridylyltransferase: AZC_0162.
* D-Glucose 1-phosphate <=> alpha-D-Glucose 6-phosphate (R00959, EC 5.4.2.2). Catalysed by phosphomannomutase / phosphoglucomutase: AZC_0285.

This pathway is Galactose metabolism - Azorhizobium caulinodans.
KEGG pathway azc00052
Class: Metabolism > Carbohydrate metabolism
